A KEGG organism pathway
Organism: Aspergillus flavus (Eukaryotes > Fungi > Ascomycetes > Eurotiomycetes)
The steps and any description are KEGG's general ones. This genome's genes are matched to them by orthology.

Reaction sequence 1 (genes listed for only part of it):
Step 1: D-Glucose 1-phosphate => UDP-glucose. UTP + D-Glucose 1-phosphate <=> Diphosphate + UDP-glucose (R00289, EC 2.7.7.9). Catalysed by UTP--glucose-1-phosphate uridylyltransferase: AFLA_009042.
Step 2: UDP-glucose => UDP-glucuronate. UDP-glucose + H2O + 2 NAD+ <=> UDP-glucuronate + 2 NADH + 2 H+ (R00286, EC 1.1.1.22). Catalysed by UDPglucose 6-dehydrogenase: AFLA_003793, AFLA_012681, AFLA_013605.
Step 3: UDP-glucuronate <=> beta-D-Glucuronoside. Reaction R01383. No gene is listed for this step.
Step 4: beta-D-Glucuronoside => D-Glucuronate. H2O + beta-D-Glucuronoside <=> D-Glucuronate + Alcohol (R01478, EC 3.2.1.31). Catalysed by beta-glucuronidase: AFLA_012261.
Step 5: D-Glucuronate <=> L-Gulonate. L-Gulonate + NADP+ <=> D-Glucuronate + NADPH + H+ (R01481, EC 1.1.1.2). Catalysed by alcohol dehydrogenase (NADP+): AFLA_000932, AFLA_002586, AFLA_004181, AFLA_006805, AFLA_009058, AFLA_014162.
Step 6: L-Gulonate <=> L-Gulono-1,4-lactone. L-Gulono-1,4-lactone + H2O <=> L-Gulonate (R02933, EC 3.1.1.17). Catalysed by gluconolactonase: AFLA_005012, AFLA_005150, AFLA_009212.
Step 7: L-Gulono-1,4-lactone => Ascorbate. Reaction R03184 then R00647 or R10053. No gene is listed for this step.

Further reactions:
* myo-Inositol => D-Glucuronate. myo-Inositol + Oxygen <=> D-Glucuronate + H2O (R01184, EC 1.13.99.1). Catalysed by inositol oxygenase: AFLA_008016.
* D-Glucuronolactone <=> D-Glucarate. D-Glucuronolactone + NAD+ + 2 H2O <=> D-Glucarate + NADH + H+ (R02957, EC 1.2.1.3). Catalysed by aldehyde dehydrogenase (NAD+): AFLA_004822, AFLA_005543, AFLA_006811, AFLA_007042, AFLA_010943.
* 2,5-Dioxopentanoate <=> 2-Oxoglutarate. 2,5-Dioxopentanoate + NADP+ + H2O <=> 2-Oxoglutarate + NADPH + H+ (R00264, EC 1.2.1.3). Catalysed by aldehyde dehydrogenase (NAD+): AFLA_004822, AFLA_005543, AFLA_006811, AFLA_007042, AFLA_010943.
* D-Arabinono-1,4-lactone => Dehydro-D-arabinono-1,4-lactone. D-Arabinono-1,4-lactone + Oxygen <=> Dehydro-D-arabinono-1,4-lactone + Hydrogen peroxide (R02715, EC 1.1.3.37). Catalysed by D-arabinono-1,4-lactone oxidase: AFLA_004052.

This pathway is Ascorbate and aldarate metabolism - Aspergillus flavus.
KEGG pathway afv00053
Class: Metabolism > Carbohydrate metabolism
